MapMan bin: Photosynthesis > photophosphorylation > photosystem II > assembly > assembly factor (LPA3)
Species: Ceratophyllum demersum
Database: MapMan bin assignment (PLAZA 5.0)
Identifier: 1.1.1.3.3
Parent bin: Photosynthesis > photophosphorylation > photosystem II > assembly

Genes assigned to this bin (1):
- CDE06G0123
